A KEGG organism pathway
Organism: Nicotiana tomentosiformis (Eukaryotes > Plants > Eudicots > Nightshade family)
Derived from the reference map by orthology, which does not show that the pathway is active here.

Reactions:
* Phosphatidylcholine <=> Arachidonate. Phosphatidylcholine + H2O <=> 1-Acyl-sn-glycero-3-phosphocholine + Arachidonate (R01317, EC 3.1.1.4). Catalysed by secretory phospholipase A2: 104091228; TAG lipase / steryl ester hydrolase / phospholipase A2 / LPA acyltransferase: 104085578, 104091702.
* Prostaglandin H2 <=> Prostaglandin E2 (R02265, EC 5.3.99.3). Catalysed by microsomal prostaglandin-E synthase 2: 104086822; cytosolic prostaglandin-E synthase: 104084591, 104099631.
* Prostaglandin E2 => Prostaglandin F2alpha. Prostaglandin F2alpha + NADP+ <=> Prostaglandin E2 + NADPH + H+ (R02581, EC 1.1.1.184, 1.1.1.189). Catalysed by carbonyl reductase 1: 104106235, 104092916, 104101805, 104099524.
* Leukotriene A4 => Leukotriene B4. Leukotriene A4 + H2O <=> Leukotriene B4 (R03057, EC 3.3.2.6). Catalysed by leukotriene-A4 hydrolase: 104105115, 104088892.
* Leukotriene C4 => Leukotriene D4. Leukotriene C4 + H2O <=> Leukotriene D4 + L-Glutamate (R09875, EC 3.4.19.14). Catalysed by gamma-glutamyltranspeptidase / glutathione hydrolase / leukotriene-C4 hydrolase: 104098107, 104093031.

Name of this pathway: Arachidonic acid metabolism - Nicotiana tomentosiformis
KEGG pathway nto00590
Class: Metabolism > Lipid metabolism
